One subsystem of AGORA2 Blautia luti ERR1022379, a genome-scale metabolic model of Blautia luti ERR1022379, version 2.01: 14 reactions and 15 genes.

1. aspartate kinase, irreversible
   L-aspartate + ATP → 4-Phospho-L-aspartate + ADP  (cytosol)
   Genes: ERR1022379.contigs.RAST.CDS.3312 or ERR1022379.contigs.RAST.CDS.1561

2. aspartate-semialdehyde dehydrogenase, EC 1.2.1.11
   L-Aspartate 4-semialdehyde + Nicotinamide adenine dinucleotide phosphate + hydrogenphosphate ⇌ 4-Phospho-L-aspartate + proton + Nicotinamide adenine dinucleotide phosphate - reduced  (cytosol)
   Genes: ERR1022379.contigs.RAST.CDS.1440

3. Choline sulfate sulfohydrolase, EC 3.1.6.6
   Choline sulfate + Water → Choline + proton + sulfate  (cytosol)
   Genes: ERR1022379.contigs.RAST.CDS.2266

4. homoserine dehydrogenase (NADH), EC 1.1.1.3
   L-homoserine + Nicotinamide adenine dinucleotide ⇌ L-Aspartate 4-semialdehyde + proton + Nicotinamide adenine dinucleotide - reduced  (cytosol)
   Genes: ERR1022379.contigs.RAST.CDS.1559 or ERR1022379.contigs.RAST.CDS.2653

5. homoserine dehydrogenase (NADPH), EC 1.1.1.3
   L-homoserine + Nicotinamide adenine dinucleotide phosphate ⇌ L-Aspartate 4-semialdehyde + proton + Nicotinamide adenine dinucleotide phosphate - reduced  (cytosol)
   Genes: ERR1022379.contigs.RAST.CDS.2653 or ERR1022379.contigs.RAST.CDS.1559

6. homoserine kinase, EC 2.7.1.39
   ATP + L-homoserine → ADP + proton + O-phosphonato-L-homoserine(2-)  (cytosol)
   Genes: ERR1022379.contigs.RAST.CDS.3361

7. Threonine Synthase, EC 4.2.3.1
   Water + O-phosphonato-L-homoserine(2-) → hydrogenphosphate + L-threonine  (cytosol)
   Genes: ERR1022379.contigs.RAST.CDS.3677

8. Threonine aldolase
   L-threonine → Acetaldehyde + Glycine  (cytosol)
   Genes: ERR1022379.contigs.RAST.CDS.118

9. Glycine Hydroxymethyltransferase, Reversible, EC 2.1.2.1
   L-serine + 5,6,7,8-Tetrahydrofolate ⇌ Glycine + Water + 5,10-Methylenetetrahydrofolate  (cytosol)
   Genes: ERR1022379.contigs.RAST.CDS.2016

10. L-threonine dehydrogenase, EC 1.1.1.103
   Nicotinamide adenine dinucleotide + L-threonine → L-2-amino-3-oxobutanoic acid + proton + Nicotinamide adenine dinucleotide - reduced  (cytosol)
   Genes: ERR1022379.contigs.RAST.CDS.179

11. L-Threonine Deaminase, EC 4.3.1.19
   L-threonine → 2-Oxobutanoate + Ammonium  (cytosol)
   Genes: ERR1022379.contigs.RAST.CDS.361

12. 3-Phospho-D-glycerateNAD+ 2-oxidoreductase, EC 1.1.1.95
   3-Phospho-D-glycerate + Nicotinamide adenine dinucleotide ⇌ 3-phosphonatooxypyruvate(3-) + proton + Nicotinamide adenine dinucleotide - reduced  (cytosol)
   Genes: ERR1022379.contigs.RAST.CDS.3193 or ERR1022379.contigs.RAST.CDS.297

13. Phosphoserine Transaminase, EC 2.6.1.52
   3-phosphonatooxypyruvate(3-) + L-glutamate → 2-Oxoglutarate + O-Phospho-L-serine  (cytosol)
   Genes: ERR1022379.contigs.RAST.CDS.3192

14. Phosphoserine Phosphatase (L-Serine), EC 3.1.3.3
   Water + O-Phospho-L-serine → hydrogenphosphate + L-serine  (cytosol)
   Genes: ERR1022379.contigs.RAST.CDS.3361

Genes: ERR1022379.contigs.RAST.CDS.1440, ERR1022379.contigs.RAST.CDS.3312, ERR1022379.contigs.RAST.CDS.1561, ERR1022379.contigs.RAST.CDS.2266, ERR1022379.contigs.RAST.CDS.2016, ERR1022379.contigs.RAST.CDS.1559, ERR1022379.contigs.RAST.CDS.2653, ERR1022379.contigs.RAST.CDS.3361, ERR1022379.contigs.RAST.CDS.3193, ERR1022379.contigs.RAST.CDS.297, ERR1022379.contigs.RAST.CDS.3192, ERR1022379.contigs.RAST.CDS.118, ERR1022379.contigs.RAST.CDS.179, ERR1022379.contigs.RAST.CDS.361, ERR1022379.contigs.RAST.CDS.3677

Subsystem: Glycine, serine, alanine, and threonine metabolism